Pyridoxine 5'-phosphate biosynthesis in Grimontia indica

Class: Cofactor biosynthesis. Proteins placed by automatic annotation (unreviewed entries).

Sub-pathway: pyridoxine 5'-phosphate from D-erythrose 4-phosphate
Step 1 of 5: erythrose-4-phosphate dehydrogenase (EC 1.2.1.72). Genes: epd (D515_00493, R1GWY8)
  D-erythrose 4-phosphate + NAD(+) + H2O = 4-phospho-D-erythronate + NADH + 2 H(+) [RHEA:12056]
Step 2 of 5: 4-phosphoerythronate dehydrogenase (EC 1.1.1.290). Genes: pdxB (D515_00706, R1IHD3)
  4-phospho-D-erythronate + NAD(+) = (R)-3-hydroxy-2-oxo-4-phosphooxybutanoate + NADH + H(+) [RHEA:18829]
Step 3 of 5: phosphoserine transaminase (EC 2.6.1.52). Genes: serC (D515_01930, R1IES7)
  O-phospho-L-serine + 2-oxoglutarate = 3-phosphooxypyruvate + L-glutamate [RHEA:14329]
  4-(phosphooxy)-L-threonine + 2-oxoglutarate = (R)-3-hydroxy-2-oxo-4-phosphooxybutanoate + L-glutamate [RHEA:16573]
Step 5 of 5: pyridoxine 5'-phosphate synthase (EC 2.6.99.2). Genes: pdxJ (D515_00516, R1ISX7)
  3-amino-2-oxopropyl phosphate + 1-deoxy-D-xylulose 5-phosphate = pyridoxine 5'-phosphate + phosphate + 2 H2O + H(+) [RHEA:15265]
